# 19 > 2 > 3 > 1 > 3 > 1

Organism: Solanum tuberosum
Source: MapMan bin assignment (Mercator4 v7, UniTato)

Genes assigned to this bin (2):
- Soltu.DM.03G009020
- Soltu.DM.09G014290

Identifier: 19.2.3.1.3.1
Parent bin: 19 > 2 > 3 > 1 > 3
